# Fnta
Organism: Mus musculus (translated from human by orthology)
Identifier: Q61239
Protein name: Protein farnesyltransferase/geranylgeranyltransferase type-1 subunit alpha

Regulation collected from pathway and interaction resources:
Acvr1 (Activin receptor type-1) acts on Fnta [HPRD, PhosphoPoint, SPIKE; PMID 8599089, 16189514]
Tgfbr1 (TGF-beta receptor type-1) activates Fnta [Cui2007, HPRD, Lit-BM-17, NetPath, PhosphoPoint, SPIKE, Wang; PMID 8530343]
Tp53 (Cellular tumor antigen p53) induces transcription of Fnta [SIGNOR; PMID 26469958]
Binding partners, no direction known: Fntb [HINT, HPRD, HuRI, IntAct, Lit-BM-17, SPIKE; PMID 11687658, 12036349, 12825937, 15170324, 15248757, 15451670, 16893176, 17208314, 19246009, 33961781, 9065406, 32296183, 26186194, 16189514]; Pggt1b [HINT, HuRI, IntAct; PMID 33961781, 32296183]; Ptp4a2 [HINT, SPIKE; PMID 17353931, 33961781, 17145710]; Ptp4a3 [HPRD, SPIKE; PMID 10747914, 17145710]; Tgfb1 [HPRD, SPIKE; PMID 8599089, 16189514]